Urea degradation in Muribaculum gordoncarteri

Class: Nitrogen metabolism. Proteins placed by automatic annotation (unreviewed entries).

Sub-pathway: CO(2) and NH(3) from urea (urease route)
Step 1 of 1: urease (EC 3.5.1.5). Genes: ureC (E7746_05295, A0A4P7VG45), ureB (E7746_05300, A0A4P7VNF6)
  urea + 2 H2O + H(+) = hydrogencarbonate + 2 NH4(+) [RHEA:20557]
